UDP-alpha-D-glucuronate biosynthesis in Cellulomonas rhizosphaerae

Class: Nucleotide-sugar biosynthesis. Proteins placed by automatic annotation (unreviewed entries).

Sub-pathway: UDP-alpha-D-glucuronate from UDP-alpha-D-glucose
Step 1 of 1: UDP-glucose 6-dehydrogenase (EC 1.1.1.22). Genes: D1825_03580 (A0A413RPS0)
  UDP-alpha-D-glucose + 2 NAD(+) + H2O = UDP-alpha-D-glucuronate + 2 NADH + 3 H(+) [RHEA:23596]
